Organism: Enterococcus canintestini. Proteins placed by automatic annotation (unreviewed entries).

Sub-pathway: AMP from IMP
Step 1 of 2: adenylosuccinate synthase (EC 6.3.4.4). Genes: purA (AKL21_09645, A0A1L8R462)
  IMP + L-aspartate + GTP = N(6)-(1,2-dicarboxyethyl)-AMP + GDP + phosphate + 2 H(+) [RHEA:15753]
Step 2 of 2: adenylosuccinate lyase (EC 4.3.2.2). Genes: AKL21_01315 (A0A267HVB0)
  N(6)-(1,2-dicarboxyethyl)-AMP = fumarate + AMP [RHEA:16853]
  (2S)-2-[5-amino-1-(5-phospho-beta-D-ribosyl)imidazole-4-carboxamido]succinate = 5-amino-1-(5-phospho-beta-D-ribosyl)imidazole-4-carboxamide + fumarate [RHEA:23920]

Pathway: AMP biosynthesis via de novo pathway (purine metabolism) in Enterococcus canintestini.
